Glycogen metabolism in Saimiri boliviensis boliviensis

Class: Glycan biosynthesis. Proteins placed by automatic annotation (unreviewed entries).

Other members. Genes: ENSSBOG00000013796.1 (A0A2K6S721), ENSSBOG00000025021.1 (A0A2K6TBF1), ENSSBOG00000028848.1 (A0A2K6TZJ3)
